A KEGG organism pathway
Organism: Algoriphagus halophytocola (Prokaryotes > Bacteria > Bacteroidota > Algoriphagus)
Genes are placed on KEGG's reference pathway by orthology. The organism may not use every step.
Only part of this genome's gene assignments is listed here.

[Reactions]
- Pectin => Pectate. Pectin + n H2O <=> n Methanol + Pectate (R02362, EC 3.1.1.11). Catalysed by pectinesterase: OM944_08465.
- D-Glucuronate <=> D-Fructuronate (R01482, EC 5.3.1.12). Catalysed by glucuronate isomerase: uxaC (OM944_01185), uxaC (OM944_08520).
- D-Galacturonate <=> D-Tagaturonate (R01983, EC 5.3.1.12). Catalysed by glucuronate isomerase: uxaC.
- 3-Dehydro-L-gulonate <=> (4R,5S)-4,5,6-Trihydroxy-2,3-dioxohexanoate. 3-Dehydro-L-gulonate + NAD+ <=> (4R,5S)-4,5,6-Trihydroxy-2,3-dioxohexanoate + NADH + H+ (R02637, EC 1.1.1.130). Catalysed by 3-dehydro-L-gulonate 2-dehydrogenase: yiaK (OM944_08430).
- 3-Dehydro-L-gulonate <=> (4R,5S)-4,5,6-Trihydroxy-2,3-dioxohexanoate. 3-Dehydro-L-gulonate + NADP+ <=> (4R,5S)-4,5,6-Trihydroxy-2,3-dioxohexanoate + NADPH + H+ (R02639, EC 1.1.1.130). Catalysed by 3-dehydro-L-gulonate 2-dehydrogenase: yiaK.
- D-Xylose <=> D-Xylulose (R01432, EC 5.3.1.5). Catalysed by xylose isomerase: xylA (OM944_04865).
- D-Ribulose 5-phosphate <=> D-Xylulose 5-phosphate (R01529, EC 5.1.3.1). Catalysed by ribulose-phosphate 3-epimerase: rpe (OM944_04720).

The pathway described above: Pentose and glucuronate interconversions - Algoriphagus halophytocola
KEGG pathway ahao00040
Class: Metabolism > Carbohydrate metabolism
